Organism: Triticum dicoccoides

Inferred computationally, by protein orthology, from the curated rice pathway; names of forms and residue numbers follow that pathway's proteins.

Steps, following the curated links (steps without a link are placed after those that make their inputs):

1. 18:1-16:1-MGDG->18:2-16:1-MGDG
18:1-16:1-MGDG → 18:2-16:1-MGDG
Compartment: cytosol
Catalyst: Homologues of fatty acid desaturase (LOC_OS02G48560.1), omega-6 fatty acid desaturase activity
Where:
  Homologues of fatty acid desaturase (LOC_OS02G48560.1) = any of TRIDC6BG050220, LOC119322537, LOC119317653, TRIDC6AG042870, TRIDC6AG042880
Next: step 2

2. 18:2-16:1-MGDG->18:3-16:1-MGDG
18:2-16:1-MGDG → 18:3-16:1-MGDG
Compartment: cytosol
Catalyst: Omega-3 fatty acid desaturase, omega-3 fatty acid desaturase activity (EC 1.14.99)
Where:
  Omega-3 fatty acid desaturase = any of Homologues of omega-3 fatty acid desaturase (LOC_OS07G49310.1), Homologues of omega-3 fatty acid desaturase (LOC_OS03G18070.1), Homologues of omega-3 fatty acid desaturase (LOC_OS11G01340.1)
  Homologues of omega-3 fatty acid desaturase (LOC_OS07G49310.1) = any of TRIDC2BG011460, LOC119353119
  Homologues of omega-3 fatty acid desaturase (LOC_OS03G18070.1) = any of TRIDC4AG015110, TRIDC4BG033850
  Homologues of omega-3 fatty acid desaturase (LOC_OS11G01340.1) = any of TRIDC4AG029330, LOC119295655, TRIDC5BG026870, TRIDC5AG025750
Next: step 3

3. 18:3-16:1-MGDG->18:3-16:2-MGDG
18:3-16:1-MGDG → 18:3-16:2-MGDG
Compartment: cytosol
Catalyst: Homologues of fatty acid desaturase (LOC_OS02G48560.1), omega-6 fatty acid desaturase activity
Next: step 8

4. 18:2-16:1-MGDG->18:2-16:2-MGDG
18:2-16:1-MGDG → 18:2-16:2-MGDG
Compartment: cytosol
Catalyst: Homologues of fatty acid desaturase (LOC_OS02G48560.1), omega-6 fatty acid desaturase activity
Next: step 9

5. 18:1-16:1-MGDG->18:1-16:2-MGDG
18:1-16:1-MGDG → 18:1-16:2-MGDG
Compartment: cytosol
Catalyst: Homologues of fatty acid desaturase (LOC_OS02G48560.1), omega-6 fatty acid desaturase activity
Next: step 10, step 6

6. 18:1-16:2-MGDG->18:2-16:2-MGDG
18:1-16:2-MGDG → 18:2-16:2-MGDG
Compartment: cytosol
Catalyst: Homologues of fatty acid desaturase (LOC_OS02G48560.1), omega-6 fatty acid desaturase activity
Next: step 9, step 7

7. 18:2-16:2-MGDG->18:3-16:2-MGDG
18:2-16:2-MGDG → 18:3-16:2-MGDG
Compartment: cytosol
Catalyst: Omega-3 fatty acid desaturase, omega-3 fatty acid desaturase activity (EC 1.14.99)
Next: step 8

8. 18:3-16:2-MGDG->18:3-16:3-MGDG
18:3-16:2-MGDG → 18:3-16:3-MGDG
Compartment: cytosol
Catalyst: Omega-3 fatty acid desaturase, omega-3 fatty acid desaturase activity (EC 1.14.99)

9. 18:2-16:2-MGDG->18:2-16:3-MGDG
18:2-16:2-MGDG → 18:2-16:3-MGDG
Compartment: cytosol
Catalyst: Omega-3 fatty acid desaturase, omega-3 fatty acid desaturase activity (EC 1.14.99)
Next: step 12

10. 18:1-16:2-MGDG->18:1-16:3-MGDG
18:1-16:2-MGDG → 18:1-16:3-MGDG
Compartment: cytosol
Catalyst: Omega-3 fatty acid desaturase, omega-3 fatty acid desaturase activity (EC 1.14.99)
Next: step 11

11. 18:1-16:3-MGDG->18:2-16:3-MGDG
18:1-16:3-MGDG → 18:2-16:3-MGDG
Compartment: cytosol
Catalyst: Homologues of fatty acid desaturase (LOC_OS02G48560.1), omega-6 fatty acid desaturase activity
Next: step 12

12. 18:2-16:3-MGDG->18:3-16:3-MGDG
18:2-16:3-MGDG → 18:3-16:3-MGDG
Compartment: cytosol
Catalyst: Omega-3 fatty acid desaturase, omega-3 fatty acid desaturase activity (EC 1.14.99)

13. 18:1-16:0-MGDG->18:2-16:0-MGDG
18:1-16:0-MGDG → 18:2-16:0-MGDG
Compartment: cytosol
Catalyst: Homologues of fatty acid desaturase (LOC_OS02G48560.1), omega-6 fatty acid desaturase activity
Next: step 14

14. 18:2-16:0-MGDG->18:3-16:0-MGDG
18:2-16:0-MGDG → 18:3-16:0-MGDG
Compartment: cytosol
Catalyst: Omega-3 fatty acid desaturase, omega-3 fatty acid desaturase activity (EC 1.14.99)

15. 18:2-18:2-DGDG->18:3-18:2-DGDG
18:2-18:2-DGDG → 18:3-18:2-DGDG
Compartment: cytosol
Catalyst: Omega-3 fatty acid desaturase, omega-3 fatty acid desaturase activity (EC 1.14.99)
Next: step 16

16. 18:3-18:2-DGDG->18:3-18:3-DGDG
18:3-18:2-DGDG → 18:3-18:3-DGDG
Compartment: cytosol
Catalyst: Omega-3 fatty acid desaturase, omega-3 fatty acid desaturase activity (EC 1.14.99)

17. 18:2-18:2-DGDG->18:2-18:3-DGDG
18:2-18:2-DGDG → 18:2-18:3-DGDG
Compartment: cytosol
Catalyst: Omega-3 fatty acid desaturase, omega-3 fatty acid desaturase activity (EC 1.14.99)
Next: step 18

18. 18:2-18:3-DGDG->18:3-18:3-DGDG
18:2-18:3-DGDG → 18:3-18:3-DGDG
Compartment: cytosol
Catalyst: Omega-3 fatty acid desaturase, omega-3 fatty acid desaturase activity (EC 1.14.99)

19. 18:1-16:0-DGDG->18:2-16:0-DGDG
18:1-16:0-DGDG → 18:2-16:0-DGDG
Compartment: cytosol
Catalyst: Homologues of fatty acid desaturase (LOC_OS02G48560.1), omega-6 fatty acid desaturase activity
Next: step 20

20. 18:2-16:0-DGDG->18:3-16:0-DGDG
18:2-16:0-DGDG → 18:3-16:0-DGDG
Compartment: cytosol
Catalyst: Omega-3 fatty acid desaturase, omega-3 fatty acid desaturase activity (EC 1.14.99)

21. 18:2-18:2-MGDG->18:2-18:3-MGDG
18:2-18:2-MGDG → 18:2-18:3-MGDG
Compartment: cytosol
Catalyst: Omega-3 fatty acid desaturase, omega-3 fatty acid desaturase activity (EC 1.14.99)
Next: step 22

22. 18:2-18:3-MGDG->18:3-18:3-MGDG
18:2-18:3-MGDG → 18:3-18:3-MGDG
Compartment: cytosol
Catalyst: Omega-3 fatty acid desaturase, omega-3 fatty acid desaturase activity (EC 1.14.99)

23. 18:2-18:2-MGDG->18:3-18:2-MGDG
18:2-18:2-MGDG → 18:3-18:2-MGDG
Compartment: cytosol
Catalyst: Omega-3 fatty acid desaturase, omega-3 fatty acid desaturase activity (EC 1.14.99)
Next: step 24

24. 18:3-18:2-MGDG->18:3-18:3-MGDG
18:3-18:2-MGDG → 18:3-18:3-MGDG
Compartment: cytosol
Catalyst: Omega-3 fatty acid desaturase, omega-3 fatty acid desaturase activity (EC 1.14.99)

25. 16:0-18:2-DGDG->16:0-18:3-DGDG
16:0-18:2-DGDG → 16:0-18:3-DGDG
Compartment: cytosol
Catalyst: Omega-3 fatty acid desaturase, omega-3 fatty acid desaturase activity (EC 1.14.99)

Genes (13): LOC119295655, LOC119317653, LOC119322537, LOC119353119, TRIDC2BG011460, TRIDC4AG015110, TRIDC4AG029330, TRIDC4BG033850, TRIDC5AG025750, TRIDC5BG026870, TRIDC6AG042870, TRIDC6AG042880, TRIDC6BG050220

Pathway: Glycolipid desaturation
Plant Reactome R-TDI-1119300

Parent pathway: Fatty acid and lipid metabolism